Glycolysis in Hemiprocne comata

Class: Carbohydrate degradation. Proteins placed by automatic annotation (unreviewed entries).

Sub-pathway: D-glyceraldehyde 3-phosphate and glycerone phosphate from D-glucose
Step 1 of 4: hexokinase (EC 2.7.1.1); glucokinase (EC 2.7.1.2). Genes: Hk2_0 (HEMCOM_R05007, A0A7K9D7T2), Gck (HEMCOM_R05568, A0A7K9DMY6), Hk2_1 (HEMCOM_R10572, A0A7K9DPH8), Hk1_0 (HEMCOM_R11650, A0A7K9DRW0), Hk1_1 (HEMCOM_R11657, A0A7K9DT49)
  D-glucose + ATP = D-glucose 6-phosphate + ADP + H(+) [RHEA:17825]
  a D-hexose + ATP = a D-hexose 6-phosphate + ADP + H(+) [RHEA:22740]
  D-fructose + ATP = D-fructose 6-phosphate + ADP + H(+) [RHEA:16125]
Step 2 of 4: glucose-6-phosphate isomerase (EC 5.3.1.9). Genes: Gpi (HEMCOM_R06644, A0A7K9DMI1)
  alpha-D-glucose 6-phosphate = beta-D-fructose 6-phosphate [RHEA:11816]
Step 3 of 4: 6-phosphofructokinase (EC 2.7.1.11). Genes: Pfkl (HEMCOM_R06271, A0A7K9CXV3), Pfkm (HEMCOM_R02810, A0A7K9D7T9), Pfkp (HEMCOM_R07980, A0A7K9DFP0)
  beta-D-fructose 6-phosphate + ATP = beta-D-fructose 1,6-bisphosphate + ADP + H(+) [RHEA:16109]
Step 4 of 4: fructose-bisphosphate aldolase (EC 4.1.2.13). Genes: Aldob (HEMCOM_R00662, A0A7K9DEG5), Aldoc (HEMCOM_R04771, A0A7K9DP56), Aldoa (HEMCOM_R05418, A0A7K9DQQ1)
  beta-D-fructose 1,6-bisphosphate = D-glyceraldehyde 3-phosphate + dihydroxyacetone phosphate [RHEA:14729]

Sub-pathway: D-glyceraldehyde 3-phosphate from glycerone phosphate
Step 1 of 1: triose-phosphate isomerase (EC 5.3.1.1); methylglyoxal synthase (EC 4.2.3.3). Genes: Tpi1 (HEMCOM_R00615, A0A7K9DJJ0)
  D-glyceraldehyde 3-phosphate = dihydroxyacetone phosphate [RHEA:18585]
  dihydroxyacetone phosphate = methylglyoxal + phosphate [RHEA:17937]

Sub-pathway: pyruvate from D-glyceraldehyde 3-phosphate
Step 1 of 5: glyceraldehyde-3-phosphate dehydrogenase (phosphorylating) (EC 1.2.1.12); glyceraldehyde-3-phosphate dehydrogenase (NAD(P)(+)) (phosphorylating) (EC 1.2.1.59). Genes: Gapdh (HEMCOM_R09038, A0A7K9DCX4)
  D-glyceraldehyde 3-phosphate + phosphate + NAD(+) = (2R)-3-phospho-glyceroyl phosphate + NADH + H(+) [RHEA:10300]
  S-nitroso-L-cysteinyl-[GAPDH] + L-cysteinyl-[protein] = L-cysteinyl-[GAPDH] + S-nitroso-L-cysteinyl-[protein] [RHEA:66684]
Step 2 of 5: phosphoglycerate kinase (EC 2.7.2.3). Genes: Pgk (HEMCOM_R10312, A0A7K9DJ17)
  (2R)-3-phosphoglycerate + ATP = (2R)-3-phospho-glyceroyl phosphate + ADP [RHEA:14801]
Step 4 of 5: phosphopyruvate hydratase (EC 4.2.1.11). Genes: Eno4 (HEMCOM_R00145, A0A7K9CXB1), Eno1 (HEMCOM_R09075, A0A7K9DU39)
  (2R)-2-phosphoglycerate = phosphoenolpyruvate + H2O [RHEA:10164]
Step 5 of 5: pyruvate kinase (EC 2.7.1.40). Genes: Pkm (HEMCOM_R13616, A0A7K9DE11)
  pyruvate + ATP = phosphoenolpyruvate + ADP + H(+) [RHEA:18157]

Not placed at a step:
Other members. Genes: Eno2 (HEMCOM_R00616, A0A7K9DJH3)
